Pathway: Protein processing in endoplasmic reticulum - Virgibacillus salarius
KEGG pathway vss04141
Organism: Virgibacillus salarius (Prokaryotes > Bacteria > Bacilli > Virgibacillus)
Derived from the reference map by orthology, which does not show that the pathway is active here.
Only part of this genome's gene assignments is listed here.
Class: Genetic Information Processing > Folding, sorting and degradation

[Genes]
* htpG (PD280_21885): molecular chaperone HtpG [K04079]
